Organism: Brassica oleracea
Source: MapMan bin assignment (PLAZA 5.0)

Indole-3-pyruvic acid (IPyA) pathway (22):
BolC1t00639H BolC1t01038H BolC1t01927H BolC2t06453H BolC2t08836H BolC2t10489H BolC2t12004H BolC3t21030H BolC5t29019H BolC5t29063H BolC5t30725H BolC5t30951H BolC5t30952H BolC6t35488H BolC6t39519H BolC7t43174H BolC7t44748H BolC8t48772H BolC8t52744H BolC8t52770H BolC9t53597H BolC9t59379H

Indole-3-acetamide (IAM) pathway (1):
BolC8t52500H

MapMan bin: Phytohormone action > auxin > biosynthesis
Identifier: 11.2.1
Parent bin: Phytohormone action > auxin
Child terms with annotated genes: Phytohormone action > auxin > biosynthesis > indole-3-pyruvic acid (IPyA) pathway (22); Phytohormone action > auxin > biosynthesis > indole-3-acetamide (IAM) pathway (1)
